Mureine biosynthesis in Rhodoblastus SSC7

Genome GCA_013693735.1 (Alphaproteobacteria); 8 of 11 orthologous groups present.

- MurA, UDP-N-acetylglucosamine enolpyruvyl transferase (COG0766; EC 2.5.1.7): HZY79_03085 (QLP96578.1, 431 aa)
  phosphoenolpyruvate + UDP-N-acetyl-alpha-D-glucosamine = UDP-N-acetyl-3-O-(1-carboxyvinyl)-alpha-D-glucosamine + phosphate
- MurB, UDP-N-acetylmuramate dehydrogenase (COG0812; 1.3.1.98): HZY79_10485 (QLP97724.1, 313 aa)
  UDP-N-acetyl-alpha-D-muramate + NADP(+) = UDP-N-acetyl-3-O-(1-carboxyvinyl)-alpha-D-glucosamine + NADPH + H(+)
- MurC, UDP-N-acetylmuramate-alanine ligase (COG0773; EC 6.3.2.8): HZY79_10480 (QLP97723.1, 468 aa)
  UDP-N-acetyl-alpha-D-muramate + L-alanine + ATP = UDP-N-acetyl-alpha-D-muramoyl-L-alanine + ADP + phosphate + H(+)
- MurD, UDP-N-acetylmuramoylalanine-D-glutamate ligase (COG0771; EC 6.3.2.9): HZY79_10465 (QLP97722.1, 468 aa)
  UDP-N-acetyl-alpha-D-muramoyl-L-alanine + D-glutamate + ATP = UDP-N-acetyl-alpha-D-muramoyl-L-alanyl-D-glutamate + ADP + phosphate + H(+)
- Rfe, UDP-N-acetylmuramyl pentapeptide phosphotransferase/UDP-N-acetylglucosamine-1-phosphate transferase (COG0472; EC 2.7.8.13): HZY79_10460 (QLP97721.1, 360 aa)
  UDP-N-acetyl-alpha-D-muramoyl-L-alanyl-gamma-D-glutamyl-L-lysyl-D-alanyl-D-alanine + di-trans,octa-cis-undecaprenyl phosphate = Mur2Ac(oyl-L-Ala-gamma-D-Glu-L-Lys-D-Ala-D-Ala)-di-trans,octa-cis-undecaprenyl diphosphate + UMP
- MurI, Glutamate racemase (COG0796; EC 5.1.1.3): HZY79_11160 (QLP98834.1, 268 aa)
  L-glutamate = D-glutamate
- DdlA, D-alanine-D-alanine ligase (COG1181; EC 6.3.2.4): HZY79_10495 (QLP97726.1, 304 aa)
  2 D-alanine + ATP = D-alanyl-D-alanine + ADP + phosphate + H(+)
- Alr, Alanine racemase (COG0787; EC 5.1.1.1): HZY79_10200 (QLP97684.1, 372 aa)
  L-alanine = D-alanine
Not found in this genome: MurE (COG0769), MurF (COG0770), MurG (COG0707)
